AGORA2 Flavonifractor plautii ERR1022406: Butanoate metabolism
Organism: Flavonifractor plautii ERR1022406
14 reactions and 19 genes.

1. acetoin dehydrogenase complex, EC 2.3.1.190
   (R)-Acetoin + Coenzyme A + Nicotinamide adenine dinucleotide <=> Acetaldehyde + Acetyl-CoA + proton + Nicotinamide adenine dinucleotide - reduced  (cytosol)
   Genes: ERR1022406.contigs.RAST.CDS.252 and ERR1022406.contigs.RAST.CDS.251 and unknown genes
   MetaNetX MNXR9077

2. Acetyl-CoA:acetoacetyl-CoA transferase, reversible, EC 2.8.3.8
   Acetoacetyl-CoA + Acetate <=> Acetoacetate + Acetyl-CoA  (cytosol)
   Genes: (ERR1022406.contigs.RAST.CDS.5328 or ERR1022406.contigs.RAST.CDS.2127 or ERR1022406.contigs.RAST.CDS.2806) and unknown gene
   MetaNetX MNXR340

3. butyrate---acetoacetate CoA-transferase, EC 2.8.3.9
   Acetoacetate + Butanoyl-CoA <=> Acetoacetyl-CoA + Butyrate  (cytosol)
   Genes: ERR1022406.contigs.RAST.CDS.3418 or ERR1022406.contigs.RAST.CDS.3419
   MetaNetX MNXR8348

4. acetoacetyl-CoA reductase reversible
   Acetoacetyl-CoA + proton + Nicotinamide adenine dinucleotide phosphate - reduced => (S)-3-hydroxybutanoyl-CoA(4-) + Nicotinamide adenine dinucleotide phosphate  (cytosol)
   Genes: ERR1022406.contigs.RAST.CDS.2838 or ERR1022406.contigs.RAST.CDS.1853 or ERR1022406.contigs.RAST.CDS.1543 or ERR1022406.contigs.RAST.CDS.2732

5. (S)-3-Hydroxybutanoyl-coa[c] 3-epimerase, EC 5.1.2.3
   (S)-3-hydroxybutanoyl-CoA(4-) <=> (R)-3-hydroxybutanoyl-CoA(4-)  (cytosol)
   MetaNetX MNXR6494

6. Butyrate kinase, reversible, EC 2.7.2.7
   ATP + Butyrate <=> ADP + Butanoyl phosphate  (cytosol)
   Genes: ERR1022406.contigs.RAST.CDS.3664
   MetaNetX MNXR6040

7. Phosphate butyryltransferase (EC 2.3.1.19)
   Butanoyl-CoA + hydrogenphosphate <=> Butanoyl phosphate + Coenzyme A  (cytosol)
   Genes: ERR1022406.contigs.RAST.CDS.3665
   MetaNetX MNXR5821

8. acetyl-CoA: 4-hydroxybutanoate CoA transferase, EC 2.8.3.-
   4-Hydroxybutanoate + Acetyl-CoA <=> 4-Hydroxybutyryl-CoA + Acetate  (cytosol)
   Genes: ERR1022406.contigs.RAST.CDS.2680 or ERR1022406.contigs.RAST.CDS.1823
   MetaNetX MNXR16028

9. 3-hydroxybutyryl-CoA dehydratase, EC 4.2.1.55
   4-Hydroxybutyryl-CoA <=> 3-Butenoyl-CoA + Water  (cytosol)
   Genes: ERR1022406.contigs.RAST.CDS.2684 or ERR1022406.contigs.RAST.CDS.1825
   MetaNetX MNXR9004

10. Vinylacetyl-CoA delta3-delta2-isomerase, EC 5.3.3.3
   3-Butenoyl-CoA <=> crotonoyl-CoA(4-)  (cytosol)
   Genes: ERR1022406.contigs.RAST.CDS.2684 or ERR1022406.contigs.RAST.CDS.1825
   MetaNetX MNXR6253

11. acyl-CoA dehydrogenase (butanoyl-CoA)
   crotonoyl-CoA(4-) + proton + Nicotinamide adenine dinucleotide - reduced => Butanoyl-CoA + Nicotinamide adenine dinucleotide  (cytosol)
   Genes: ERR1022406.contigs.RAST.CDS.2839 or ERR1022406.contigs.RAST.CDS.4939

12. Butyryl-CoA:acetate CoA-transferase, EC 2.8.3.8
   Acetate + Butanoyl-CoA => Acetyl-CoA + Butyrate  (cytosol)

13. Conversion of crotonoyl-CoA to butyryl-CoA by Bcd-Etf complex
   crotonoyl-CoA(4-) + Oxidized ferredoxin + 2 proton + 2 Nicotinamide adenine dinucleotide - reduced <=> Butanoyl-CoA + Reduced ferredoxin + 2 Nicotinamide adenine dinucleotide  (cytosol)

14. Ferredoxin:NAD oxidoreductase, generating a proton motive force, EC 1.18.1.3
   Reduced ferredoxin [cytosol] + Nicotinamide adenine dinucleotide [cytosol] <=> Oxidized ferredoxin [cytosol] + proton [extracellular space] + Nicotinamide adenine dinucleotide - reduced [cytosol]